Organism: Rattus norvegicus (translated from human by orthology)

Regulation collected from pathway and interaction resources:
1. Binding partners, no direction known: Etf1 [HINT, HPRD, IntAct, Lit-BM-17, SPIKE; PMID 18447585, 33961781, 9712840, 16189514]; Gspt1 [HINT, HPRD; PMID 33961781, 35271311, 9712840]; Pabpc1 [ELM, HINT, HPRD, IntAct, LMPID, Lit-BM-17; PMID 14685257, 16554297, 18056425, 20418951, 10358005, 18447585, 23340509, 33961781, 35044719]; Upf1 [HINT, IntAct; PMID 18447585, 33961781]

Target: Gspt2
Identifier: A0A096MJE3